One subsystem of EMBL GEMs Salinihabitans flavidus DSM 27842, a genome-scale metabolic model of Salinihabitans flavidus DSM 27842: 12 reactions and 18 genes.
The model file names no subsystems; reactions are grouped by the subsystem or pathway that their identifiers have in BiGG, VMH, KEGG or MetaCyc, so a group may be only a fragment of its pathway.

reaction | equation | compartment | EC | gene rule | PMID
Alanyl aminopeptidase (cys-gly) | Cys-Gly + H2O → L-Cysteine + Glycine | cytosol | 3.4.13.18 | WP_093114716.1 or WP_093116010.1 or WP_093117798.1 | -
Cysteine synthase  Thiosulfate | O-Acetyl-L-serine + Reduced thioredoxin + Thiosulfate ⇌ Acetate + L-Cysteine + H+ + Sulfite + Oxidized thioredoxin | cytosol | 2.5.1.47, 2.5.1.49, 4.2.99.8 | WP_093117707.1 | -
Sulfate adenyltransferase | ATP + GTP + H2O + Sulfate → Adenosine 5'-phosphosulfate + GDP + Phosphate + Diphosphate | cytosol | 2.7.7.4 | WP_093118913.1 | -
Adenylyl-sulfate kinase | Adenosine 5'-phosphosulfate + ATP → ADP + H+ + 3'-Phosphoadenylyl sulfate | cytosol | 2.7.1.25 | WP_093116085.1 | -
Phosphoadenylyl-sulfate reductase (thioredoxin) | 3'-Phosphoadenylyl sulfate + Reduced thioredoxin → 2 H+ + Adenosine 3',5'-bisphosphate + Sulfite + Oxidized thioredoxin | cytosol | 1.8.4.8 | WP_093114916.1 or WP_093118718.1 or WP_093119548.1 | -
3',5'-bisphosphate nucleotidase | H2O + Adenosine 3',5'-bisphosphate → AMP + Phosphate | cytosol | 3.1.3.7 | WP_093114857.1 or WP_093117141.1 or WP_093118814.1 | -
Phosphoadenylyl-sulfate reductase (glutaredoxin) | Glutaredoxin (reduced) + 3'-Phosphoadenylyl sulfate → Glutaredoxin (oxidized) + 2 H+ + Adenosine 3',5'-bisphosphate + Sulfite | cytosol | 1.8.4.8 | WP_093114952.1 | -
Serine O-acetyltransferase | Acetyl-CoA + L-Serine ⇌ O-Acetyl-L-serine + CoA | cytosol | 2.3.1.30 | WP_093116384.1 or WP_093116890.1 | -
Cysteine synthase | O-Acetyl-L-serine + Hydrogen sulfide → Acetate + L-Cysteine + H+ | cytosol | 2.5.1.65 | WP_093117707.1 or WP_093118457.1 or WP_093119112.1 | -
Cysteine synthase | O-Acetyl-L-serine + Hydrogen sulfide → Acetate + L-Cysteine | cytosol | 2.5.1.47, 2.5.1.65 | WP_093117707.1 | -
O-acetyl-L-serine sulfhydrylase | O-Acetyl-L-serine + Thiosulfate → Acetate + S-Sulfo-L-cysteine | cytosol | 2.5.1.47 | WP_093114803.1 or WP_093117707.1 | -
S-sulfo-L-cysteine sulfite lyase | 2 Reduced glutathione + S-Sulfo-L-cysteine → L-Cysteine + Oxidized glutathione + H+ + Sulfite | cytosol | - | - | -

Subsystem: Cysteine Metabolism